Molybdopterin biosynthesis in Roseburia hominis A2-183

Genome GCF_000225345.1 (Clostridia); 2 of 12 orthologous groups present.

- MoaA, GTP 3',8-cyclase MoaA (COG2896; EC 4.1.99.22): RHOM_RS15730 (WP_014081256.1, 397 aa)
- MobA, Molybdopterin-guanine dinucleotide biosynthesis protein A (COG0746; EC 2.7.7.77): RHOM_RS16220 (WP_044025112.1, 201 aa)
Not found in this genome: ModA (COG0725), ModB (COG4149), ModC (COG4148), MoaC (COG0315), MoaE (COG0314), MoaD (COG1977), MobB (COG1763), ThiF (COG0476), MoeA (COG0303), MoaB (COG0521)
